A KEGG organism pathway
Organism: Actinacidiphila reveromycinica (Prokaryotes > Bacteria > Actinomycetota > Actinacidiphila)
Projected from a reference pathway through KEGG orthologs, so not all of it need apply to this organism.

Reactions
  (2S,3S)-2,3-Dihydro-2,3-dihydroxybenzoate => 2,3-Dihydroxybenzoate. (2S,3S)-2,3-Dihydro-2,3-dihydroxybenzoate + NAD+ <=> 2,3-Dihydroxybenzoate + NADH + H+ (R01505, EC 1.3.1.28). Catalysed by 2,3-dihydro-2,3-dihydroxybenzoate dehydrogenase: RVR_7044.
  2,3-Dihydroxybenzoate => Enterochelin. 6 ATP + 3 2,3-Dihydroxybenzoate + 3 L-Serine <=> Enterochelin + 6 AMP + 6 Diphosphate (R07644, EC 6.3.2.14). Catalysed by enterobactin synthetase component D / holo-[acyl-carrier protein] synthase: RVR_10033.
  Isochorismate => Salicylate. Isochorismate <=> Salicylate + Pyruvate (R06602, EC 4.2.99.21). Catalysed by salicylate synthetase: RVR_10182.

The pathway described above: Biosynthesis of siderophore group nonribosomal peptides - Actinacidiphila reveromycinica
KEGG pathway arev01053
Class: Metabolism > Metabolism of terpenoids and polyketides
